FoF1-type ATP synthase in Candidatus Saccharibacteria bacterium RAAC3 TM7 1

Genome GCA_000503915.1 (Other_Bacteria); 8 of 12 orthologous groups present.

- AtpA, FoF1-type ATP synthase, alpha subunit (COG0056; EC 7.1.2.2): RAAC3_TM7C00001G0684 (AHB42527.1, 511 aa)
  ATP + H2O + 4 H(+)(in) = ADP + phosphate + 5 H(+)(out)
- AtpD, FoF1-type ATP synthase, beta subunit (COG0055; EC 7.1.2.2): RAAC3_TM7C00001G0687 (AHB42529.1, 456 aa)
  ATP + H2O + 4 H(+)(in) = ADP + phosphate + 5 H(+)(out)
- AtpG, FoF1-type ATP synthase, gamma subunit (COG0224; EC 7.1.2.2): RAAC3_TM7C00001G0686 (AHB42528.1, 288 aa)
  ATP + H2O + 4 H(+)(in) = ADP + phosphate + 5 H(+)(out)
- AtpH, FoF1-type ATP synthase, delta subunit (COG0712; EC 7.1.2.2): RAAC3_TM7C00001G0683 (AHB42526.1, 129 aa)
  ATP + H2O + 4 H(+)(in) = ADP + phosphate + 5 H(+)(out)
- AtpC, FoF1-type ATP synthase, epsilon subunit (COG0355; EC 7.1.2.2): RAAC3_TM7C00001G0688 (AHB42530.1, 141 aa)
  ATP + H2O + 4 H(+)(in) = ADP + phosphate + 5 H(+)(out)
- AtpB, FoF1-type ATP synthase, membrane subunit a (COG0356; EC 7.1.2.2): RAAC3_TM7C00001G0680 (AHB42523.1, 269 aa)
  ATP + H2O + 4 H(+)(in) = ADP + phosphate + 5 H(+)(out)
- AtpF, FoF1-type ATP synthase, membrane subunit b or b' (COG0711; EC 7.1.2.2): RAAC3_TM7C00001G0682 (AHB42525.1, 181 aa)
  ATP + H2O + 4 H(+)(in) = ADP + phosphate + 5 H(+)(out)
- AtpE, FoF1-type ATP synthase, membrane subunit c/Archaeal/vacuolar-type H+-ATPase, subunit K (COG0636; EC 7.1.2.2): RAAC3_TM7C00001G0681 (AHB42524.1, 70 aa)
  ATP + H2O + 4 H(+)(in) = ADP + phosphate + 5 H(+)(out)
Not found in this genome: AtpI (COG3312), AtpZ (COG5336), Atp1 (COG5756), AtpR (COG5757)
